Peptidyl-diphthamide biosynthesis in Anthoscopus minutus

Class: Protein modification. Proteins placed by automatic annotation (unreviewed entries).

Member: 2-(3-amino-3-carboxypropyl)histidine synthase (EC 2.5.1.108). Genes: Dph1 (ANTMIN_R07399, A0A7L2E4I5)
  L-histidyl-[translation elongation factor 2] + S-adenosyl-L-methionine = 2-[(3S)-amino-3-carboxypropyl]-L-histidyl-[translation elongation factor 2] + S-methyl-5'-thioadenosine + H(+) [RHEA:36783]
Other members. Genes: Dph2 (ANTMIN_R03268, A0A7L2DXC6)
